Pathway: Styrene degradation - Streptomyces stoeckheimensis
KEGG pathway ssto00643
Organism: Streptomyces stoeckheimensis (Prokaryotes > Bacteria > Actinomycetota > Streptomyces)
Derived from the reference map by orthology, which does not show that the pathway is active here.
Only part of this genome's gene assignments is listed here.
Class: Metabolism > Xenobiotics biodegradation and metabolism

Reactions:
  Homogentisate => 4-Maleylacetoacetate. Homogentisate + Oxygen <=> 4-Maleylacetoacetate (R02519, EC 1.13.11.5). Catalysed by homogentisate 1,2-dioxygenase: hmgA (ACE1OC_31700).
  4-Fumarylacetoacetate => Fumarate + Acetoacetate. Acetoacetate + Fumarate <=> 4-Fumarylacetoacetate + H2O (R01364, EC 3.7.1.2). Catalysed by fumarylacetoacetase: fahA (ACE1OC_17270).
  Phenylacetonitrile => Phenylacetic acid. Phenylacetonitrile + 2 H2O <=> Phenylacetic acid + Ammonia (R07855, EC 3.5.5.1). Catalysed by nitrilase: ACE1OC_38670.
